# Tp4g02330 targets

Organism: Thellungiella parvula
Source: PlantRegMap
Method: promoter motif matches that lie in conserved elements or pass the FunTFBS conservation filter

Targets with a functional binding site (FunTFBS) (47):
Tp5g04910, Tp7g25690, Tp6g37650, Tp5g07630, Tp6g40490, Tp5g02960, Tp5g02250, Tp7g12930, Tp3g11140, Tp1g16450, Tp2g26500, Tp2g01580, Tp3g19170, Tp6g14530, Tp7g28890, Tp6g24970, Tp6g33390, Tp3g32960, Tp6g36160, Tp1g38270, Tp1g35860, Tp7g27950, Tp7g30200, Tp4g11070, Tp4g25010,
Tp5g17760, Tp6g01350, Tp3g00130, Tp3g13620, Tp1g01340, Tp7g33790, Tp4g03750, Tp2g16080, Tp1g00930, Tp5g30780, Tp1g11290, Tp1g32760, Tp6g37660, Tp4g21250, Tp1g02950, Tp3g04970, Tp7g23540, Tp7g29400, Tp2g13940, Tp7g14970, Tp3g32990, Tp3g22730

Targets with a motif in a conserved element (176):
Tp1g01710, Tp1g02770, Tp1g02850, Tp1g03250, Tp1g03920, Tp1g04680, Tp1g05480, Tp1g06330, Tp1g06980, Tp1g07360, Tp1g07780, Tp1g08320, Tp1g08330, Tp1g08400, Tp1g11030, Tp1g12510, Tp1g12940, Tp1g13790, Tp1g14430, Tp1g17720, Tp1g17730, Tp1g19140, Tp1g21790, Tp1g24780, Tp1g28550,
Tp1g30640, Tp1g36630, Tp1g39900, Tp1g39920, Tp1g40290, Tp1g40300, Tp1g41050, Tp1g41480, Tp1g41820, Tp2g00970, Tp2g04520, Tp2g12390, Tp2g12400, Tp2g15820, Tp2g22740, Tp2g22840, Tp2g22980, Tp2g22990, Tp2g23050, Tp2g25670, Tp2g26050, Tp2g29450, Tp2g30550, Tp3g00180, Tp3g00820,
Tp3g01270, Tp3g01770, Tp3g02140, Tp3g02710, Tp3g02720, Tp3g03710, Tp3g04070, Tp3g05380, Tp3g05820, Tp3g06570, Tp3g07120, Tp3g11700, Tp3g11900, Tp3g14570, Tp3g16840, Tp3g21120, Tp3g21840, Tp3g24070, Tp3g31360, Tp3g32240, Tp4g00290, Tp4g00780, Tp4g02090, Tp4g02790, Tp4g04310,
Tp4g05980, Tp4g13680, Tp4g13690, Tp4g13880, Tp4g14550, Tp4g15110, Tp4g15270, Tp4g15690, Tp4g15940, Tp4g15950, Tp4g17910, Tp4g18370, Tp4g18720, Tp4g20000, Tp4g20300, Tp4g23750, Tp4g23870, Tp4g26240, Tp4g28620, Tp4g29050, Tp4g29060, Tp4g29780, Tp5g00890, Tp5g01570, Tp5g02280,
Tp5g02520, Tp5g04220, Tp5g04380, Tp5g07040, Tp5g08290, Tp5g08420, Tp5g11810, Tp5g12190, Tp5g13080, Tp5g17930, Tp5g19910, Tp5g20330, Tp5g25060, Tp5g26660, Tp5g26710, Tp5g26790, Tp5g29490, Tp5g31240, Tp5g31250, Tp5g31290, Tp5g31460, Tp5g32390, Tp5g32850, Tp5g33650, Tp5g33780,
Tp5g34090, Tp5g34480, Tp5g35220, Tp5g35930, Tp5g35980, Tp6g01660, Tp6g02410, Tp6g03350, Tp6g03920, Tp6g10230, Tp6g12800, Tp6g16870, Tp6g17010, Tp6g17980, Tp6g17990, Tp6g18830, Tp6g19030, Tp6g19600, Tp6g26840, Tp6g26850, Tp6g31430, Tp6g31750, Tp6g31890, Tp6g32440, Tp6g32600,
Tp6g34540, Tp6g35640, Tp6g40800, Tp6g40910, Tp7g00580, Tp7g11500, Tp7g12200, Tp7g15570, Tp7g16220, Tp7g16370, Tp7g16390, Tp7g17880, Tp7g17900, Tp7g18480, Tp7g18490, Tp7g20280, Tp7g22220, Tp7g22940, Tp7g26940, Tp7g28270, Tp7g29750, Tp7g30820, Tp7g31070, Tp7g33700, Tp7g35550,
Tp7g35870
